Pathway: Pentose phosphate pathway - Brucella pseudogrignonensis
KEGG pathway ops00030
Organism: Brucella pseudogrignonensis (Prokaryotes > Bacteria > Alphaproteobacteria > Brucella)
Derived from the reference map by orthology, which does not show that the pathway is active here.
Class: Metabolism > Carbohydrate metabolism

The pentose phosphate pathway is a process of glucose turnover that produces NADPH as reducing equivalents and pentoses as essential parts of nucleotides. There are two different phases in the pathway. One is irreversible oxidative phase in which glucose-6P is converted to ribulose-5P by oxidative decarboxylation, and NADPH is generated. The other is reversible non-oxidative phase in which phosphorylated sugars are interconverted to generate xylulose-5P, ribulose-5P, and ribose-5P. Phosphoribosyl pyrophosphate (PRPP) formed from ribose-5P is an activated compound used in the biosynthesis of histidine and purine/pyrimidine nucleotides. This pathway map also shows the Entner-Doudoroff pathway where 6-P-gluconate is dehydrated and then cleaved into pyruvate and glyceraldehyde-3P.

Pentose phosphate pathway (Pentose phosphate cycle) (module M00004, complete in this genome):
1. beta-D-Glucose 6-phosphate => D-Glucono-1,5-lactone 6-phosphate. beta-D-Glucose 6-phosphate + NADP+ <=> D-Glucono-1,5-lactone 6-phosphate + NADPH + H+ (R02736, EC 1.1.1.363, 1.1.1.49). Catalysed by glucose-6-phosphate 1-dehydrogenase: A8A54_15175. Alternatively: beta-D-Glucose 6-phosphate + NAD+ <=> D-Glucono-1,5-lactone 6-phosphate + NADH + H+ (R10907, EC 1.1.1.363). Catalysed by glucose-6-phosphate 1-dehydrogenase: A8A54_15175.
2. D-Glucono-1,5-lactone 6-phosphate => 6-Phospho-D-gluconate. D-Glucono-1,5-lactone 6-phosphate + H2O <=> 6-Phospho-D-gluconate (R02035, EC 3.1.1.31). Catalysed by 6-phosphogluconolactonase: A8A54_15180; 6-phosphogluconolactonase: A8A54_12395.
3. 6-Phospho-D-gluconate => D-Ribulose 5-phosphate. 6-Phospho-D-gluconate + NADP+ <=> D-Ribulose 5-phosphate + CO2 + NADPH + H+ (R01528, EC 1.1.1.44). Catalysed by 6-phosphogluconate dehydrogenase: A8A54_11660. Alternatively: 6-Phospho-D-gluconate + NAD+ <=> D-Ribulose 5-phosphate + CO2 + NADH + H+ (R10221, EC 1.1.1.343). Catalysed by 6-phosphogluconate dehydrogenase: A8A54_11660.
4. D-Ribulose 5-phosphate <=> D-Xylulose 5-phosphate (R01529, EC 5.1.3.1). Catalysed by ribulose-phosphate 3-epimerase: A8A54_03830.
5. From the product of step 3: D-Ribulose 5-phosphate <=> D-Ribose 5-phosphate. D-Ribose 5-phosphate <=> D-Ribulose 5-phosphate (R01056, EC 5.3.1.6). Catalysed by ribose 5-phosphate isomerase A: A8A54_04655.
6. D-Ribose 5-phosphate + D-Xylulose 5-phosphate <=> Sedoheptulose 7-phosphate + D-Glyceraldehyde 3-phosphate. Sedoheptulose 7-phosphate + D-Glyceraldehyde 3-phosphate <=> D-Ribose 5-phosphate + D-Xylulose 5-phosphate (R01641, EC 2.2.1.1). Catalysed by transketolase: A8A54_08820.
7. Sedoheptulose 7-phosphate + D-Glyceraldehyde 3-phosphate <=> D-Erythrose 4-phosphate + D-Fructose 6-phosphate (R08575, EC 2.2.1.2). Catalysed by transaldolase: A8A54_09170.
8. D-Erythrose 4-phosphate + D-Xylulose 5-phosphate <=> D-Fructose 6-phosphate + D-Glyceraldehyde 3-phosphate. D-Fructose 6-phosphate + D-Glyceraldehyde 3-phosphate <=> D-Erythrose 4-phosphate + D-Xylulose 5-phosphate (R01067, EC 2.2.1.1). Catalysed by transketolase: A8A54_08820.
9. D-Fructose 6-phosphate <=> alpha-D-Glucose 6-phosphate. alpha-D-Glucose 6-phosphate <=> D-Fructose 6-phosphate (R13199, EC 5.3.1.9). Catalysed by glucose-6-phosphate isomerase: A8A54_01165; glucose-6-phosphate isomerase, archaeal: A8A54_16235.
10. alpha-D-Glucose 6-phosphate <=> beta-D-Glucose 6-phosphate (R02739, EC 5.3.1.9). Catalysed by glucose-6-phosphate isomerase: A8A54_01165; glucose-6-phosphate isomerase, archaeal: A8A54_16235.

Entner-Doudoroff pathway, glucose-6P => glyceraldehyde-3P + pyruvate (module M00008, complete in this genome):
1. beta-D-Glucose 6-phosphate => D-Glucono-1,5-lactone 6-phosphate. Reaction R02736 (A8A54_15175), as in step 1 of module M00004.
2. D-Glucono-1,5-lactone 6-phosphate => 6-Phospho-D-gluconate. Reaction R02035 (A8A54_15180, A8A54_12395), as in step 2 of module M00004.
3. 6-Phospho-D-gluconate => 2-Dehydro-3-deoxy-6-phospho-D-gluconate. 6-Phospho-D-gluconate <=> 2-Dehydro-3-deoxy-6-phospho-D-gluconate + H2O (R02036, EC 4.2.1.12). Catalysed by phosphogluconate dehydratase: A8A54_15185.
4. 2-Dehydro-3-deoxy-6-phospho-D-gluconate <=> D-Glyceraldehyde 3-phosphate + Pyruvate (R05605, EC 4.1.2.14). Catalysed by 2-dehydro-3-deoxyphosphogluconate aldolase / (4S)-4-hydroxy-2-oxoglutarate aldolase: A8A54_11540, A8A54_16240.

Further reactions:
D-Fructose 1,6-bisphosphate <=> D-Glyceraldehyde 3-phosphate. D-Fructose 1,6-bisphosphate <=> Glycerone phosphate + D-Glyceraldehyde 3-phosphate (R01068, EC 4.1.2.13). Catalysed by fructose-bisphosphate aldolase, class I: A8A54_08845; fructose-bisphosphate aldolase, class II: A8A54_12240.
D-Ribose 5-phosphate <=> 5-Phospho-alpha-D-ribose 1-diphosphate. ATP + D-Ribose 5-phosphate <=> AMP + 5-Phospho-alpha-D-ribose 1-diphosphate (R01049, EC 2.7.6.1). Catalysed by ribose-phosphate pyrophosphokinase: A8A54_07215.
2-Dehydro-3-deoxy-D-gluconate => 2-Dehydro-3-deoxy-6-phospho-D-gluconate. ATP + 2-Dehydro-3-deoxy-D-gluconate <=> ADP + 2-Dehydro-3-deoxy-6-phospho-D-gluconate (R01541, EC 2.7.1.45). Catalysed by 2-dehydro-3-deoxygluconokinase: A8A54_03870.
D-Fructose 1,6-bisphosphate => D-Fructose 6-phosphate. D-Fructose 1,6-bisphosphate + H2O <=> D-Fructose 6-phosphate + Orthophosphate (R00762, EC 3.1.3.11). Catalysed by fructose-1,6-bisphosphatase I: A8A54_12235; fructose-1,6-bisphosphatase II / sedoheptulose-1,7-bisphosphatase: A8A54_05950.
alpha-D-Glucose 6-phosphate <=> beta-D-Fructose 6-phosphate (R02740, EC 5.3.1.9). Catalysed by glucose-6-phosphate isomerase: A8A54_01165; glucose-6-phosphate isomerase, archaeal: A8A54_16235.
D-Gluconic acid => 6-Phospho-D-gluconate. ATP + D-Gluconic acid <=> ADP + 6-Phospho-D-gluconate (R01737, EC 2.7.1.12). Catalysed by gluconokinase: A8A54_14390.
D-Gluconic acid => 2-Keto-D-gluconic acid. D-Gluconic acid + FAD <=> 2-Keto-D-gluconic acid + FADH2 (R01741, EC 1.1.99.3). Catalysed by gluconate 2-dehydrogenase alpha chain: A8A54_13785, A8A54_19220; gluconate 2-dehydrogenase gamma chain: A8A54_13780, A8A54_19225.
D-Glycerate => 2-Phospho-D-glycerate. D-Glycerate + ATP <=> 2-Phospho-D-glycerate + ADP (R08572, EC 2.7.1.165). Catalysed by glycerate 2-kinase: A8A54_01520, A8A54_21495.
D-Glucono-1,5-lactone => D-Gluconic acid. D-Glucono-1,5-lactone + H2O <=> D-Gluconic acid (R01519, EC 3.1.1.17). Catalysed by gluconolactonase: A8A54_14980.
D-Ribose <=> D-Ribose 5-phosphate. ATP + D-Ribose <=> ADP + D-Ribose 5-phosphate (R01051, EC 2.7.1.15). Catalysed by ribokinase: A8A54_03525, A8A54_11185.
alpha-D-Ribose 1-phosphate <=> D-Ribose 5-phosphate (R01057, EC 5.4.2.2). Catalysed by phosphoglucomutase: A8A54_00055.
beta-D-Glucose <=> D-Glucono-1,5-lactone. beta-D-Glucose + NAD+ <=> D-Glucono-1,5-lactone + NADH + H+ (R01520, EC 1.1.1.47). Catalysed by glucose 1-dehydrogenase: A8A54_08855.
beta-D-Glucose <=> D-Glucono-1,5-lactone. beta-D-Glucose + NADP+ <=> D-Glucono-1,5-lactone + NADPH + H+ (R01521, EC 1.1.1.47). Catalysed by glucose 1-dehydrogenase: A8A54_08855.
2-Deoxy-D-ribose 5-phosphate <=> D-Glyceraldehyde 3-phosphate. 2-Deoxy-D-ribose 5-phosphate <=> D-Glyceraldehyde 3-phosphate + Acetaldehyde (R01066, EC 4.1.2.4). Catalysed by deoxyribose-phosphate aldolase: A8A54_03520.
Deoxyribose <=> 2-Deoxy-D-ribose 5-phosphate. 2-Deoxy-D-ribose 5-phosphate + ADP <=> Deoxyribose + ATP (R02750, EC 2.7.1.15, 2.7.1.229). Catalysed by ribokinase: A8A54_03525, A8A54_11185.
D-Glucose => D-Glucono-1,5-lactone. D-Glucose + Ubiquinone <=> D-Glucono-1,5-lactone + Ubiquinol (R06620, EC 1.1.5.2). Catalysed by quinoprotein glucose dehydrogenase: A8A54_00830.
D-Ribose 1,5-bisphosphate => 5-Phospho-alpha-D-ribose 1-diphosphate. D-Ribose 1,5-bisphosphate + ATP <=> 5-Phospho-alpha-D-ribose 1-diphosphate + ADP (R06836, EC 2.7.4.23). Catalysed by ribose 1,5-bisphosphokinase: A8A54_05075.

Compounds on the reference map, across all species:
Pyruvate; D-Glucose; D-Fructose 6-phosphate; D-Ribose 5-phosphate; D-Glyceraldehyde 3-phosphate; 5-Phospho-alpha-D-ribose 1-diphosphate; D-Ribose; 3-Phospho-D-glycerate; D-Glucono-1,5-lactone; D-Ribulose 5-phosphate; 2-Dehydro-3-deoxy-D-gluconate; beta-D-Glucose; D-Xylulose 5-phosphate; D-Gluconic acid; D-Glycerate; D-Erythrose 4-phosphate; 6-Phospho-D-gluconate; D-Fructose 1,6-bisphosphate; D-Glyceraldehyde; alpha-D-Ribose 1-phosphate; 2-Phospho-D-glycerate; alpha-D-Glucose 6-phosphate; 2-Deoxy-D-ribose 1-phosphate; 2-Deoxy-D-ribose 5-phosphate; D-Ribose 1,5-bisphosphate; beta-D-Glucose 6-phosphate; D-Ribulose 1,5-bisphosphate; 6-Phospho-2-dehydro-D-gluconate; D-Glucono-1,5-lactone 6-phosphate; Deoxyribose; Sedoheptulose; 2-Amino-2-deoxy-D-gluconate; 2-Dehydro-3-deoxy-6-phospho-D-gluconate; Sedoheptulose 7-phosphate; D-arabino-Hex-3-ulose 6-phosphate; 2-Keto-D-gluconic acid; D-Glucosaminate-6-phosphate

Modules complete in this genome:
Pentose phosphate pathway (Pentose phosphate cycle) (M00004)
PRPP biosynthesis, ribose-5P => PRPP (M00005)
Pentose phosphate pathway, oxidative phase, glucose-6P => ribulose-5P (M00006)
Pentose phosphate pathway, non-oxidative phase, fructose-6P => ribose-5P (M00007)
Entner-Doudoroff pathway, glucose-6P => glyceraldehyde-3P + pyruvate (M00008)

Related pathways:
Glycolysis / Gluconeogenesis; Pentose and glucuronate interconversions; Galactose metabolism; Purine metabolism; Pyrimidine metabolism; Histidine metabolism; Glyoxylate and dicarboxylate metabolism; Vitamin B6 metabolism
